Organism: Bacillus mesophilum. Proteins placed by automatic annotation (unreviewed entries).

Member: glucosamine-1-phosphate N-acetyltransferase (EC 2.3.1.157); UDP-N-acetylglucosamine diphosphorylase (EC 2.7.7.23). Genes: glmU (F7732_21835, A0A7V7RHP8)
  alpha-D-glucosamine 1-phosphate + acetyl-CoA = N-acetyl-alpha-D-glucosamine 1-phosphate + CoA + H(+) [RHEA:13725]
  N-acetyl-alpha-D-glucosamine 1-phosphate + UTP + H(+) = UDP-N-acetyl-alpha-D-glucosamine + diphosphate [RHEA:13509]

Pathway: LPS lipid A biosynthesis (bacterial outer membrane biogenesis) in Bacillus mesophilum.
